Phosphatidylethanolamine biosynthesis in Lentimicrobium saccharophilum

Class: Phospholipid metabolism. Proteins placed by automatic annotation (unreviewed entries).

Sub-pathway: phosphatidylethanolamine from CDP-diacylglycerol
Step 2 of 2: phosphatidylserine decarboxylase (EC 4.1.1.65). Genes: psd (TBC1_11665, A0A0S7BZV3)
  a 1,2-diacyl-sn-glycero-3-phospho-L-serine + H(+) = a 1,2-diacyl-sn-glycero-3-phosphoethanolamine + CO2 [RHEA:20828]
